A KEGG organism pathway
Organism: Megasphaera hexanoica (Prokaryotes > Bacteria > other Bacillota > Megasphaera)
The steps and any description are KEGG's general ones. This genome's genes are matched to them by orthology.

[Reactions]
* L-Tyrosine => L-Tyrosyl-tRNA(Tyr). ATP + L-Tyrosine + tRNA(Tyr) <=> AMP + Diphosphate + L-Tyrosyl-tRNA(Tyr) (R02918, EC 6.1.1.1). Catalysed by tyrosyl-tRNA synthetase: ACT01_11850.
* L-Alanine => L-Alanyl-tRNA. ATP + L-Alanine + tRNA(Ala) <=> AMP + Diphosphate + L-Alanyl-tRNA (R03038, EC 6.1.1.7). Catalysed by alanyl-tRNA synthetase: ACT01_00225.
* L-Arginine => L-Arginyl-tRNA(Arg). ATP + L-Arginine + tRNA(Arg) <=> AMP + Diphosphate + L-Arginyl-tRNA(Arg) (R03646, EC 6.1.1.19). Catalysed by arginyl-tRNA synthetase: argS (ACT01_04500).
* L-Asparaginyl-tRNA(Asn) => L-Aspartyl-tRNA(Asn). L-Asparaginyl-tRNA(Asn) + L-Glutamate + Orthophosphate + ADP <=> L-Aspartyl-tRNA(Asn) + L-Glutamine + ATP + H2O (R04212, EC 6.3.5.6). Catalysed by aspartyl-tRNA(Asn)/glutamyl-tRNA(Gln) amidotransferase subunit A: gatA (ACT01_07545); aspartyl-tRNA(Asn)/glutamyl-tRNA(Gln) amidotransferase subunit B: ACT01_07550; aspartyl-tRNA(Asn)/glutamyl-tRNA(Gln) amidotransferase subunit C: gatC (ACT01_07540).
* L-Cysteine => L-Cysteinyl-tRNA(Cys). ATP + L-Cysteine + tRNA(Cys) <=> AMP + Diphosphate + L-Cysteinyl-tRNA(Cys) (R03650, EC 6.1.1.16). Catalysed by cysteinyl-tRNA synthetase: ACT01_06520.
* L-Glutamate => L-Glutamyl-tRNA(Gln). ATP + L-Glutamate + tRNA(Gln) <=> AMP + Diphosphate + L-Glutamyl-tRNA(Gln) (R03651, EC 6.1.1.24). Catalysed by nondiscriminating glutamyl-tRNA synthetase: ACT01_06510.
* L-Glutamine => Glutaminyl-tRNA. ATP + L-Glutamine + tRNA(Gln) <=> AMP + Diphosphate + Glutaminyl-tRNA (R03652, EC 6.1.1.18). Catalysed by glutaminyl-tRNA synthetase: ACT01_09540.
* Glutaminyl-tRNA => L-Glutamyl-tRNA(Gln). Glutaminyl-tRNA + L-Glutamate + Orthophosphate + ADP <=> L-Glutamyl-tRNA(Gln) + L-Glutamine + ATP + H2O (R03905, EC 6.3.5.7). Catalysed by aspartyl-tRNA(Asn)/glutamyl-tRNA(Gln) amidotransferase subunit A: gatA; aspartyl-tRNA(Asn)/glutamyl-tRNA(Gln) amidotransferase subunit B: ACT01_07550; aspartyl-tRNA(Asn)/glutamyl-tRNA(Gln) amidotransferase subunit C: gatC.
* Glycine => Glycyl-tRNA(Gly). ATP + Glycine + tRNA(Gly) <=> AMP + Diphosphate + Glycyl-tRNA(Gly) (R03654, EC 6.1.1.14). Catalysed by glycyl-tRNA synthetase alpha chain: ACT01_08515; glycyl-tRNA synthetase beta chain: ACT01_08520.
* L-Histidine => L-Histidyl-tRNA(His). ATP + L-Histidine + tRNA(His) <=> AMP + Diphosphate + L-Histidyl-tRNA(His) (R03655, EC 6.1.1.21). Catalysed by histidyl-tRNA synthetase: ACT01_00505.
* L-Isoleucine => L-Isoleucyl-tRNA(Ile). ATP + L-Isoleucine + tRNA(Ile) <=> AMP + Diphosphate + L-Isoleucyl-tRNA(Ile) (R03656, EC 6.1.1.5). Catalysed by isoleucyl-tRNA synthetase: ileS (ACT01_06680).
* L-Leucine => L-Leucyl-tRNA. ATP + L-Leucine + tRNA(Leu) <=> AMP + Diphosphate + L-Leucyl-tRNA (R03657, EC 6.1.1.4). Catalysed by leucyl-tRNA synthetase: leuS (ACT01_10960).
* L-Lysine => L-Lysyl-tRNA. ATP + L-Lysine + tRNA(Lys) <=> AMP + Diphosphate + L-Lysyl-tRNA (R03658, EC 6.1.1.6). Catalysed by lysyl-tRNA synthetase, class II: ACT01_04635.
* L-Methionine => L-Methionyl-tRNA. ATP + L-Methionine + tRNA(Met) <=> AMP + Diphosphate + L-Methionyl-tRNA (R03659, EC 6.1.1.10). Catalysed by methionyl-tRNA synthetase: ACT01_03205.
* L-Methionyl-tRNA + 10-Formyltetrahydrofolate <=> Tetrahydrofolate + N-Formylmethionyl-tRNA (R03940, EC 2.1.2.9). Catalysed by methionyl-tRNA formyltransferase: ACT01_07820.
* L-Phenylalanine => L-Phenylalanyl-tRNA(Phe). ATP + L-Phenylalanine + tRNA(Phe) <=> AMP + Diphosphate + L-Phenylalanyl-tRNA(Phe) (R03660, EC 6.1.1.20). Catalysed by phenylalanyl-tRNA synthetase alpha chain: pheS (ACT01_00275); phenylalanyl-tRNA synthetase beta chain: ACT01_00270.
* L-Proline => L-Prolyl-tRNA(Pro). ATP + L-Proline + tRNA(Pro) <=> AMP + Diphosphate + L-Prolyl-tRNA(Pro) (R03661, EC 6.1.1.15). Catalysed by prolyl-tRNA synthetase: ACT01_02825.
* L-Serine => L-Seryl-tRNA(Ser). ATP + L-Serine + tRNA(Ser) <=> AMP + Diphosphate + L-Seryl-tRNA(Ser) (R03662, EC 6.1.1.11). Catalysed by seryl-tRNA synthetase: ACT01_01565.
* L-Threonine => L-Threonyl-tRNA(Thr). ATP + L-Threonine + tRNA(Thr) <=> AMP + Diphosphate + L-Threonyl-tRNA(Thr) (R03663, EC 6.1.1.3). Catalysed by threonyl-tRNA synthetase: ACT01_10935.
* L-Tryptophan => L-Tryptophanyl-tRNA(Trp). ATP + L-Tryptophan + tRNA(Trp) <=> AMP + Diphosphate + L-Tryptophanyl-tRNA(Trp) (R03664, EC 6.1.1.2). Catalysed by tryptophanyl-tRNA synthetase: ACT01_06725.
* L-Valine => L-Valyl-tRNA(Val). ATP + L-Valine + tRNA(Val) <=> AMP + Diphosphate + L-Valyl-tRNA(Val) (R03665, EC 6.1.1.9). Catalysed by valyl-tRNA synthetase: ACT01_01270.
* L-Aspartate => L-Aspartyl-tRNA(Asp). tRNA(Asp) + L-Aspartate + ATP <=> L-Aspartyl-tRNA(Asp) + Diphosphate + AMP (R05577, EC 6.1.1.12). Catalysed by aspartyl-tRNA synthetase: ACT01_00500.
* L-Glutamate => L-Glutamyl-tRNA(Glu). tRNA(Glu) + L-Glutamate + ATP <=> L-Glutamyl-tRNA(Glu) + Diphosphate + AMP (R05578, EC 6.1.1.17, 6.1.1.24). Catalysed by glutamyl-tRNA synthetase: ACT01_00390; nondiscriminating glutamyl-tRNA synthetase: ACT01_06510.
* L-Serine => L-Seryl-tRNA(Sec). ATP + L-Serine + tRNA(Sec) <=> AMP + Diphosphate + L-Seryl-tRNA(Sec) (R08218, EC 6.1.1.11). Catalysed by seryl-tRNA synthetase: ACT01_01565.

[Other genes on the map]
* ACT01_02725: tRNA-Ala [K14218]
* ACT01_12320: tRNA-Ala [K14218]
* ACT01_07785: tRNA-Arg [K14219]
* ACT01_03485: tRNA-Arg [K14219]
* ACT01_00855: tRNA-Arg [K14219]
* ACT01_11565: tRNA-Arg [K14219]
* ACT01_09385: tRNA-Arg [K14219]
* ACT01_02650: tRNA-Asn [K14220]
* ACT01_11200: tRNA-Asn [K14220]
* ACT01_01410: tRNA-Asp [K14221]
* ACT01_12490: tRNA-Asp [K14221]
* ACT01_01395: tRNA-Cys [K14222]
* ACT01_02655: tRNA-Gln [K14223]
* ACT01_04445: tRNA-Gln [K14223]
* ACT01_02665: tRNA-Glu [K14224]
* ACT01_11195: tRNA-Glu [K14224]
* ACT01_01400: tRNA-Gly [K14225]
* ACT01_12190: tRNA-Gly [K14225]
* ACT01_09390: tRNA-Gly [K14225]
* ACT01_02645: tRNA-Gly [K14225]
* ACT01_04440: tRNA-His [K14226]
* ACT01_05375: tRNA-Ile [K14227]
* ACT01_01390: tRNA-Leu [K14228]
* ACT01_09865: tRNA-Leu [K14228]
* ACT01_12480: tRNA-Leu [K14228]
* ACT01_04360: tRNA-Leu [K14228]
* ACT01_05480: tRNA-Leu [K14228]
* ACT01_11130: tRNA-Lys [K14229]
* ACT01_02660: tRNA-Lys [K14229]
* ACT01_04450: tRNA-Lys [K14229]
* ACT01_01000: tRNA-Met [K14230]
* ACT01_01010: tRNA-Met [K14230]
* ACT01_06785: tRNA-Met [K14230]
* ACT01_01405: tRNA-Phe [K14231]
* ACT01_12485: tRNA-Phe [K14231]
* ACT01_05625: tRNA-Pro [K14232]
* ACT01_06000: tRNA-Pro [K14232]
* ACT01_09395: tRNA-Pro [K14232]
* ACT01_05630: tRNA-Ser [K14233]
* ACT01_04205: tRNA-Ser [K14233]
* ACT01_11640: tRNA-Ser [K14233]
* ACT01_07140: tRNA-Ser [K14233]
* ACT01_01020: tRNA-Thr [K14234]
* ACT01_12915: tRNA-Thr [K14234]
* ACT01_01005: tRNA-Thr [K14234]
* ACT01_05745: tRNA-Trp [K14235]
* ACT01_00860: tRNA-Trp [K14235]
* ACT01_11570: tRNA-Trp [K14235]
* ACT01_01015: tRNA-Tyr [K14236]
* ACT01_12330: tRNA-Val [K14237]
* ACT01_02670: tRNA-Val [K14237]
* ACT01_11190: tRNA-Val [K14237]

This pathway is Aminoacyl-tRNA biosynthesis - Megasphaera hexanoica.
KEGG pathway mhw00970
Class: Genetic Information Processing > Translation
